Chrna7
Organism: Rattus norvegicus (translated from human by orthology)
Identifier: Q5UMH9

Regulation collected from pathway and interaction resources:
A6HRX7 acts on Chrna7 [CellChatDB, CellTalkDB, Cellinker, connectomeDB2020; PMID 29545933, 25558396]
A6HRY0 acts on Chrna7 [CellChatDB, Cellinker; PMID 27485575]
Src (Proto-oncogene tyrosine-protein kinase Src) inhibits Chrna7 [PhosphoSite, SIGNOR, iPTMnet, phosphoELM; PMID 16251431]
Zp3 acts on Chrna7 [connectomeDB2020; PMID 22577141]
Signalling regulators without a cited paper, each activates Chrna7: A0A8I6A5V4 [Wang]; Fgfr3 [Cui2007, Wang]
Egr1 induces transcription of Chrna7 [ExTRI, HOCOMOCO, PAZAR, RegNetwork, TRED, DoRothEA confidence A; PMID 10693923, 24412748, 9254668]
Nr3c1 induces transcription of Chrna7 [ExTRI, NTNU.Curated; PMID 15147903]
Transcription factors without a cited paper, each regulates transcription of Chrna7: Sp1 [HOCOMOCO, RegNetwork, TRED, DoRothEA confidence C]
Binding partners, no direction known: App [HINT, HPRD, IntAct, SPIKE; PMID 10681545, 28750690, 32814053, 17145710]; F1LSD1 [HPRD, SPIKE; PMID 12748066, 16713569]